Organism: Kineococcus radiotolerans SRS30216 ATCC BAA-149, genome GCF_000017305.1 (Actinomycetota); 11 of 18 orthologous groups of one pathway present.

- Pgi, Glucose-6-phosphate isomerase (COG0166; EC 5.3.1.9): KRAD_RS03745 (WP_011981910.1, 561 aa)
- PfkA, 6-phosphofructokinase, ATP- or PPi-dependent (COG0205; EC 2.7.1.11;EC 2.7.1.90): KRAD_RS12455 (WP_012085967.1, 461 aa), KRAD_RS17825 (WP_012087044.1, 343 aa)
- RbsK, 6-phosphofructokinase, ribokinase family (COG0524; EC 2.7.1.11): KRAD_RS00430 (WP_011981245.1, 344 aa), KRAD_RS03455 (WP_041291880.1, 360 aa), KRAD_RS05510 (WP_012084541.1, 316 aa), KRAD_RS06195 (WP_012084677.1, 322 aa), KRAD_RS10170 (WP_203417545.1, 363 aa), KRAD_RS13550 (WP_012086190.1, 325 aa)
- Fba, Fructose bisphosphate aldolase, class II (COG0191; EC 4.1.2.13): KRAD_RS00305 (WP_011981220.1, 281 aa), KRAD_RS13215 (WP_012086125.1, 340 aa)
- FbaB, Fructose bisphosphate aldolase, class IA (COG1830; EC 4.1.2.13): KRAD_RS13555 (WP_012086191.1, 300 aa)
- TpiA, Triosephosphate isomerase (COG0149; EC 5.3.1.1): KRAD_RS01480 (WP_011981458.1, 264 aa), KRAD_RS19405 (WP_012087361.1, 261 aa)
- GapA, Glyceraldehyde-3-phosphate dehydrogenase (COG0057; EC 1.2.1.12): KRAD_RS19395 (WP_012087359.1, 334 aa)
- Pgk, 3-phosphoglycerate kinase (COG0126; EC 2.7.2.3): KRAD_RS19400 (WP_012087360.1, 412 aa)
- GpmA, Phosphoglycerate mutase, BPG-dependent (COG0588; EC 5.4.2.11): KRAD_RS06670 (WP_012084771.1, 250 aa)
- Eno, Enolase (COG0148; EC 4.2.1.11): KRAD_RS05745 (WP_012084587.1, 431 aa)
- PykF, Pyruvate kinase (COG0469; EC 2.7.1.40): KRAD_RS19250 (WP_041292222.1, 479 aa)
Not found in this genome: Glk (COG0837), Hxk (COG5026), OxdD (COG2140), Pfk2 (COG4809), Fba1 (COG3588), GpmI (COG0696), ApgM (COG3635)

Pathway or system: Glycolysis.
